Murein Recycling in Bacillus niacini NBRC 15566
Subsystem of EMBL GEMs Bacillus niacini NBRC 15566, a genome-scale metabolic model of Bacillus niacini NBRC 15566. It holds 11 reactions and 5 genes.
The model file names no subsystems; reactions are grouped by the subsystem or pathway that their identifiers have in BiGG, VMH, KEGG or MetaCyc, so a group may be only a fragment of its pathway.

reaction | equation | compartment | EC | gene rule | PMID
LALGP: L-alanyl-gamma-L-glutamate peptidase | L-alanine-L-glutamate + H2O => L-Alanine + L-Glutamate | cytosol | 3.4.13.18 | WP_034673181.1 or WP_052106437.1 | -
MDDEP3pp: Murein D,D-endopeptidase (murein5px4p) (periplasm) | H2O + Two disacharide linked murein units, pentapeptide crosslinked tetrapeptide (A2pm->D-ala) (middle of chain) => Two linked disacharide pentapeptide and tetrapeptide murein units (uncrosslinked, middle of chain) | periplasm | - | WP_063255453.1 | -
MDDEP4pp: Murein D,D-endopeptidase (murein4px4px4p) (periplasm) | H2O + Three disacharide linked murein units (tetrapeptide crosslinked tetrapeptide (A2pm->D-ala) & tetrapeptide corsslinked tetrapeptide (A2pm->D-ala)) (middle of chain) => Three disacharide linked murein units (tetrapeptide crosslinked tetrapeptide (A2pm->D-ala), one uncrosslinked tetrapaptide) (middle of chain) | periplasm | - | WP_063255453.1 | -
MLTGY4pp: Murein lytic transglycosylase (murein4px4p4p) (periplasm) | Three disacharide linked murein units (tetrapeptide crosslinked tetrapeptide (A2pm->D-ala), one uncrosslinked tetrapaptide) (middle of chain) => N-Acetyl-D-glucosamine(anhydrous)N-Acetylmuramyl-tetrapeptide + Two disacharide linked murein units, tetrapeptide corsslinked tetrapeptide (A2pm->D-ala) (middle of chain) | periplasm | - | WP_063252657.1 | -
AGM4PApp: N-Acetyl-D-glucosamine(anhydrous)N-Acetylmuramyl-tetrapeptide amidase (periplasm) | N-Acetyl-D-glucosamine(anhydrous)N-Acetylmuramyl-tetrapeptide + H2O => L-alanine-D-glutamate-meso-2,6-diaminoheptanedioate-D-alanine + N-Acetyl-D-glucosamine(anhydrous)N-Acetylmuramic acid | periplasm | - | WP_063253026.1 | -
AGMt2pp: GlcNAc-anhMurNAc transport in via proton symport (periplasm) | N-Acetyl-D-glucosamine(anhydrous)N-Acetylmuramic acid [periplasm] + H+ [periplasm] => N-Acetyl-D-glucosamine(anhydrous)N-Acetylmuramic acid [cytosol] + H+ [cytosol] | several | - | - | -
AGMH: N-Acetyl-D-glucosamine(anhydrous)N-Acetylmuramyl beta -1,4-N-acetylglucosaminidase | N-Acetyl-D-glucosamine(anhydrous)N-Acetylmuramic acid + H2O => N-Acetyl-D-glucosamine + 1,6-anhydrous-N-Acetylmuramate | cytosol | - | - | -
ACGAMK: N-acetylglucosamine kinase | N-Acetyl-D-glucosamine + ATP => N-Acetyl-D-glucosamine 6-phosphate + ADP + H+ | cytosol | 2.7.1.59 | - | -
ANHMK: 1,6-anhydrous-N-Acetylmuramate kinase | 1,6-anhydrous-N-Acetylmuramate + ATP + H2O => N-acetylmuramate 6-phosphate + ADP + H+ | cytosol | - | - | -
MDDEP1pp: Murein D,D-endopeptidase (murein4px4p) (periplasm) | H2O + Two disacharide linked murein units, tetrapeptide corsslinked tetrapeptide (A2pm->D-ala) (middle of chain) => Two linked disacharide tetrapeptide murein units (uncrosslinked, middle of chain) | periplasm | - | WP_063255453.1 | -
MLTGY1pp: Murein lytic transglycosylase (murein4p4p) (periplasm) | Two linked disacharide tetrapeptide murein units (uncrosslinked, middle of chain) => 2 N-Acetyl-D-glucosamine(anhydrous)N-Acetylmuramyl-tetrapeptide | periplasm | - | WP_063252657.1 | -

Genes: WP_063253026.1, WP_034673181.1, WP_052106437.1, WP_063255453.1, WP_063252657.1